L-phenylalanine biosynthesis in Rhodovulum marinum

Class: Amino-acid biosynthesis. Proteins placed by automatic annotation (unreviewed entries).

Sub-pathway: phenylpyruvate from prephenate
Step 1 of 1: prephenate dehydratase (EC 4.2.1.51). Genes: EV662_101513 (A0A4R2Q7A5)
  prephenate + H(+) = 3-phenylpyruvate + CO2 + H2O [RHEA:21648]
